# Enzyme classification (part 1 of 2)

Organism: Solanum tuberosum
Source: MapMan bin assignment (PLAZA 5.0)

Enzyme classification > EC_1 oxidoreductases (738):
LOC102596780, LOC102579596, LOC102603362, PGSC0003DMG400002333, PGSC0003DMG400013477, LOC102595268, LOC102603857, LOC102585194, LOC102589424, PGSC0003DMG400024741, LOC102579606, LOC102596475, LOC102594889, LOC102594662, PGSC0003DMG400009814, PGSC0003DMG401017239, LOC102578526, LOC107062300, LOC102579898, PGSC0003DMG400009823, LOC102593628, PGSC0003DMG400004776, LOC102596870, PGSC0003DMG400021058, PGSC0003DMG400002341,
PGSC0003DMG400020467, LOC102582293, LOC102588798, LOC102594137, LOC102583270, PGSC0003DMG402001968, PGSC0003DMG400016546, PGSC0003DMG400000593, PGSC0003DMG400031362, LOC102583096, LOC107057800, LOC102593623, LOC102595151, PGSC0003DMG402021870, PGSC0003DMG400017140, PGSC0003DMG402000594, LOC102579027, PGSC0003DMG400041269, LOC107057744, LOC102585554, PGSC0003DMG400018197, PGSC0003DMG400016043, LOC102595133, LOC102586474, PGSC0003DMG400013089,
PGSC0003DMG400033617, PGSC0003DMG400037547, LOC102597031, LOC102597748, LOC102597477, LOC102605547, POTLX-3, PGSC0003DMG400038129, LOC102605496, LOC102582004, LOC102582271, PGSC0003DMG400028190, PGSC0003DMG400003306, LOC102592927, LOC102597565, PGSC0003DMG400008533, LOC102591582, LOC102584862, LOC102582727, LOC102601223, LOC102601135, PGSC0003DMG400010072, PGSC0003DMG400017123, PGSC0003DMG402003034, LOC102579406,
PGSC0003DMG402021057, PGSC0003DMG401010991, LOC102583953, PGSC0003DMG400024690, PGSC0003DMG401020453, PGSC0003DMG401018057, PGSC0003DMG400014273, LOC102604900, LOC102597167, LOC102587632, LOC102594152, PGSC0003DMG400018199, PGSC0003DMG400037660, PGSC0003DMG400041347, PGSC0003DMG402000020, PGSC0003DMG400008778, LOC102594537, PGSC0003DMG401017241, LOC102605423, LOC102589681, LOC102587164, PGSC0003DMG401016112, PGSC0003DMG401004779, PGSC0003DMG400026080, LOC102577668,
LOC102590477, PGSC0003DMG400024689, PGSC0003DMG400017319, PGSC0003DMG400010882, PGSC0003DMG400017135, LOC102604612, PGSC0003DMG400043190, PGSC0003DMG400023119, LOC102596831, LOC102601322, LOC102603015, PGSC0003DMG400016113, LOC102606373, PGSC0003DMG400028958, PGSC0003DMG400028887, LOC102596575, LOC102585692, PGSC0003DMG402001941, LOC102588274, PGSC0003DMG402021981, LOC107058763, PGSC0003DMG400009835, PGSC0003DMG400006024, PGSC0003DMG400031518, PGSC0003DMG400036058,
PGSC0003DMG400008650, PGSC0003DMG400018779, PGSC0003DMG400031199, PGSC0003DMG400045527, LOC102581972, LOC102583585, PGSC0003DMG400010268, LOC102599995, LOC102589715, LOC102591644, PGSC0003DMG400021110, PGSC0003DMG400031113, PGSC0003DMG400021872, LOC102589603, LOC102601832, PGSC0003DMG402018777, PGSC0003DMG400018196, PGSC0003DMG400036740, LOC102588101, LOC102599333, LOC102582989, LOC102595249, PGSC0003DMG400015150, PGSC0003DMG400009316, PGSC0003DMG400002470,
PGSC0003DMG400042506, LOC102585799, LOC102594246, LOC107059782, LOC102596577, LOC102602540, PGSC0003DMG400025322, PGSC0003DMG400002952, PGSC0003DMG400020456, LOC102595697, LOC102588507, LOC102584791, LOC102579426, LOC102597479, LOC102597152, LOC107060887, PGSC0003DMG400033906, LOC102597003, PGSC0003DMG400029109, PGSC0003DMG400046343, PGSC0003DMG400017434, PGSC0003DMG400029487, PGSC0003DMG400030347, LOC102593165, PGSC0003DMG400040089,
LOC102585197, LOC102599544, PGSC0003DMG400034479, PGSC0003DMG400016114, PGSC0003DMG400000496, LOC102601813, PGSC0003DMG400000985, PGSC0003DMG400017185, LOC102598531, PGSC0003DMG402001903, PGSC0003DMG400009386, PGSC0003DMG401021057, PGSC0003DMG400031325, LOC102582415, LOC102602894, PGSC0003DMG400007639, PGSC0003DMG400039685, LOC102593728, LOC102592544, PGSC0003DMG400008947, LOC102599219, LOC102594795, PGSC0003DMG400009637, PGSC0003DMG400023082, PGSC0003DMG401017236,
PGSC0003DMG400033932, LOC102604951, PGSC0003DMG400029213, LOC102594345, PGSC0003DMG400021175, PGSC0003DMG400016212, LOC102591095, PGSC0003DMG400015149, PGSC0003DMG400040008, LOC102593183, PGSC0003DMG400019774, PGSC0003DMG400022744, PGSC0003DMG402007034, PGSC0003DMG400026057, PGSC0003DMG400006075, PGSC0003DMG401001941, PGSC0003DMG400025439, PGSC0003DMG400044483, LOC102596095, PGSC0003DMG400024580, LOC102600809, LOC102579251, PGSC0003DMG400022223, PGSC0003DMG400046928, PGSC0003DMG400001915,
PGSC0003DMG400000149, LOC102600076, PGSC0003DMG400009825, LOC102595462, LOC102591174, PGSC0003DMG400032813, PGSC0003DMG400021136, LOC102578664, PGSC0003DMG400046515, LOC102591837, LOC102598499, LOC102581353, PGSC0003DMG400017975, PGSC0003DMG400003238, LOC102583882, LOC102603333, PGSC0003DMG400005554, PGSC0003DMG402006579, LOC102584767, LOC102597808, PGSC0003DMG400012040, LOC102595096, LOC102589753, LOC102589939, PGSC0003DMG400019724,
LOC102585543, PGSC0003DMG400008868, PGSC0003DMG400013230, LOC102591292, LOC102582860, LOC102597793, PGSC0003DMG400003097, PGSC0003DMG400020468, PGSC0003DMG400000825, PGSC0003DMG400028018, LOC102580537, LOC102595684, PGSC0003DMG400021736, PGSC0003DMG400007055, PGSC0003DMG400013684, PGSC0003DMG400028322, PGSC0003DMG401011292, PGSC0003DMG400043512, PGSC0003DMG400009638, PGSC0003DMG400016544, LOC102600563, LOC102602802, LOC102586624, LOC102599674, LOC102604685,
PGSC0003DMG400038897, LOC102582752, LOC102582392, PGSC0003DMG400016953, PGSC0003DMG401018777, LOC102604576, LOC102602863, PGSC0003DMG400016013, LOC102596155, LOC102600822, PGSC0003DMG400038230, PGSC0003DMG400019899, LOC102591317, LOC102586726, PGSC0003DMG400023694, PGSC0003DMG400004824, LOC102584583, LOC102592578, LOC102579822, LOC102581079, LOC102584649, LOC102601588, PGSC0003DMG401009791, PGSC0003DMG400000867, PGSC0003DMG400028096,
PGSC0003DMG400004998, PGSC0003DMG400021111, LOC102594583, PGSC0003DMG400026871, PGSC0003DMG401030469, LOC102590972, PGSC0003DMG400001944, PGSC0003DMG400002340, LOC102593256, PGSC0003DMG400015402, LOC102594160, LOC102601782, LOC102585488, PGSC0003DMG400019186, PGSC0003DMG400003289, LOC102595339, PGSC0003DMG400011561, LOC102584532, PGSC0003DMG400013709, LOC102588937, PGSC0003DMG400006368, LOC102578893, LOC102603785, PGSC0003DMG400017354, LOC102589018,
PGSC0003DMG400003304, LOC102591365, PGSC0003DMG400026882, LOC102596126, LOC102590301, LOC102597382, LOC102588016, LOC102597074, PGSC0003DMG400032468, PGSC0003DMG400000022, PGSC0003DMG400017325, LOC102594344, PGSC0003DMG400000534, LOC102604861, LOC102604350, PGSC0003DMG400036266, PGSC0003DMG400003340, LOC102590679, PGSC0003DMG400003079, PGSC0003DMG400007644, LOC102581894, LOC102592171, LOC102598105, PGSC0003DMG400018139, PGSC0003DMG400023022,
PGSC0003DMG400005526, LOC102593289, PGSC0003DMG400028505, PGSC0003DMG400046146, LOC102596089, LOC102582095, PGSC0003DMG400017248, LOC107059624, PGSC0003DMG401031036, PGSC0003DMG400000146, PGSC0003DMG400029352, LOC102581973, LOC102590815, LOC102579886, LOC102590099, PGSC0003DMG400014012, PGSC0003DMG400021056, PGSC0003DMG400013248, PGSC0003DMG400046106, PGSC0003DMG400016289, PGSC0003DMG400016984, LOC102593301, LOC102581682, PGSC0003DMG400036023, LOC102604674,
PGSC0003DMG400002345, LOC102584170, PGSC0003DMG400021627, PGSC0003DMG400040249, LOC102588739, PGSC0003DMG400022941, PGSC0003DMG400011217, PGSC0003DMG400017125, PGSC0003DMG400027914, LOC107060212, PGSC0003DMG401012386, PGSC0003DMG400040099, LOC102584840, LOC107060879, PGSC0003DMG400001290, PGSC0003DMG401019771, PGSC0003DMG400009812, PGSC0003DMG400024401, LOC102595474, LOC102586257, LOC107061388, PGSC0003DMG400005050, PGSC0003DMG400042297, PGSC0003DMG402008663, LOC102582216,
LOC102606416, LOC102591012, PGSC0003DMG400017322, PGSC0003DMG401024691, PGSC0003DMG400039791, PGSC0003DMG400021873, LOC102584271, PGSC0003DMG400017247, PGSC0003DMG400021880, PGSC0003DMG400010992, PGSC0003DMG400021871, LOC102594179, LOC102604709, LOC102595891, PGSC0003DMG400010993, LOC102594234, PGSC0003DMG400009313, PGSC0003DMG400006023, LOC102579187, LOC102583682, PGSC0003DMG400021179, PGSC0003DMG400011067, PGSC0003DMG400037587, LOC102587809, LOC102585293,
LOC102589970, PGSC0003DMG401000594, LOC102585788, LOC102579393, PGSC0003DMG400025686, LOC102603220, PGSC0003DMG402024691, PGSC0003DMG402016617, PGSC0003DMG400008884, LOC102596280, PGSC0003DMG400005680, PGSC0003DMG400005023, PGSC0003DMG400015151, PGSC0003DMG400028953, LOC102602556, PGSC0003DMG400015421, PGSC0003DMG400021579, PGSC0003DMG400024400, LOC102601037, PGSC0003DMG400017014, PGSC0003DMG401010071, LOC102594905, PGSC0003DMG400028221, LOC102590543, LOC102590971,
PGSC0003DMG400023023, PGSC0003DMG400016614, LOC102604056, LOC102594454, LOC102586155, PGSC0003DMG400003512, LOC102594487, PGSC0003DMG400009789, LOC102585605, PGSC0003DMG400003608, PGSC0003DMG400033636, PGSC0003DMG400000147, PGSC0003DMG400008741, PGSC0003DMG400009788, PGSC0003DMG400027392, LOC102594806, PGSC0003DMG400038099, LOC102604604, PGSC0003DMG402004779, LOC102578981, PGSC0003DMG400039990, PGSC0003DMG400020999, PGSC0003DMG400003141, LOC102602308, PGSC0003DMG402022901,
PGSC0003DMG400017189, PGSC0003DMG400009310, PGSC0003DMG402016615, PGSC0003DMG400010995, PGSC0003DMG401005679, PGSC0003DMG400009623, LOC102589007, PGSC0003DMG400006113, PGSC0003DMG400031696, PGSC0003DMG400021874, PGSC0003DMG400016618, LOC102593147, PGSC0003DMG400019120, PGSC0003DMG400045430, LOC102596138, PGSC0003DMG400026684, PGSC0003DMG400041235, LOC102584428, PGSC0003DMG400036680, PGSC0003DMG400000481, LOC102606192, PGSC0003DMG400009760, LOC102596401, PGSC0003DMG400007802, LOC102579200,
LOC102595929, LOC102579172, PGSC0003DMG400029208, LOC102602115, PGSC0003DMG402009791, PGSC0003DMG400018778, PGSC0003DMG400006440, LOC102583676, PGSC0003DMG400017826, LOC102603547, LOC102601965, PGSC0003DMG400039221, LOC102597148, LOC102582771, PGSC0003DMG400036713, LOC102594811, LOC102603697, LOC102594349, LOC107059195, PGSC0003DMG400017324, PGSC0003DMG400043537, PGSC0003DMG400045696, PGSC0003DMG400021178, PGSC0003DMG400000798, PGSC0003DMG403020453,
PGSC0003DMG400003691, PGSC0003DMG400009868, PGSC0003DMG400014760, LOC102598213, LOC102589634, LOC102600514, LOC102581155, PGSC0003DMG400003089, LOC102579330, LOC102587044, PGSC0003DMG400019320, LOC102582168, PGSC0003DMG402020453, PGSC0003DMG400024274, LOC102601877, PGSC0003DMG400014271, PGSC0003DMG400009719, LOC102595669, LOC102595467, LOC102585176, PGSC0003DMG400031479, LOC102594912, LOC107059843, LOC102605855, LOC102600867,
LOC102592814, LOC107059387, PGSC0003DMG400009720, LOC102594554, LOC102580758, PGSC0003DMG400021875, LOC102594703, LOC102579747, PGSC0003DMG400028352, LOC102599848, LOC102603234, PGSC0003DMG400022059, LOC102594857, LOC102578421, LOC102580598, PGSC0003DMG400000747, LOC102598433, LOC102583165, LOC102591929, PGSC0003DMG400009315, PGSC0003DMG400017297, LOC102593402, LOC102586451, PGSC0003DMG400037657, PGSC0003DMG400021152,
LOC102586037, LOC102603519, PGSC0003DMG400000145, PGSC0003DMG400001098, PGSC0003DMG400003732, PGSC0003DMG400005581, LOC107059229, PGSC0003DMG400023596, PGSC0003DMG400031062, PGSC0003DMG400031198, LOC102584100, PGSC0003DMG400033905, LOC102578331, LOC102579562, PGSC0003DMG400028888, PGSC0003DMG400009761, PGSC0003DMG400004770, PGSC0003DMG400005451, LOC107061692, LOC102579082, PGSC0003DMG401008895, LOC102579638, PGSC0003DMG400034274, PGSC0003DMG400013629, LOC102597873,
PGSC0003DMG400016623, PGSC0003DMG400000596, PGSC0003DMG400002467, PGSC0003DMG400009314, PGSC0003DMG400005449, PGSC0003DMG403005679, PGSC0003DMG400014013, PGSC0003DMG400005817, PGSC0003DMG400046906, PGSC0003DMG400022868, PGSC0003DMG400041097, PGSC0003DMG400009759, LOC102598374, LOC102586694, LOC102593264, PGSC0003DMG400028808, LOC102579846, PGSC0003DMG402010026, PGSC0003DMG400001289, LOC102595884, LOC102586403, LOC102586078, LOC102582638, PGSC0003DMG400016777, LOC102600371,
LOC102601416, PGSC0003DMG400009311, LOC102599277, LOC102597531, PGSC0003DMG400006346, LOC102605605, LOC102584194, PGSC0003DMG400009792, PGSC0003DMG400009811, LOC102603558, PGSC0003DMG400018134, PGSC0003DMG402019771, LOC102584139, PGSC0003DMG400002741, LOC102583161, PGSC0003DMG401006826, LOC102583303, LOC102590582, PGSC0003DMG400031515, LOC102586708, PGSC0003DMG400021966, PGSC0003DMG400044557, LOC102592429, PGSC0003DMG400017244, PGSC0003DMG400033907,
LOC102595490, PGSC0003DMG400003095, PGSC0003DMG400009620, LOC102595927, LOC102603761, LOC102587068, PGSC0003DMG400014009, PGSC0003DMG400012953, PGSC0003DMG400035665, LOC102578359, LOC102604287, LOC102591478, PGSC0003DMG400021540, LOC102580069, PGSC0003DMG400022892, LOC102588887, PGSC0003DMG400005445, LOC102595788, PGSC0003DMG400013429, LOC102606225, PGSC0003DMG400025687, PGSC0003DMG400018133, LOC102596244, LOC102589984, PGSC0003DMG400036536,
PGSC0003DMG400022940, PGSC0003DMG401010599, LOC102593411, LOC102578240, LOC102587349, LOC102601589, LOC102602639, LOC102581879, PGSC0003DMG400007803, PGSC0003DMG404000594, LOC107061945, LOC102600841, PGSC0003DMG402024988, PGSC0003DMG400010538, PGSC0003DMG400014447, LOC102594046, PGSC0003DMG403000594, PGSC0003DMG400027804, LOC102596424, PGSC0003DMG400003961, LOC102602896, LOC102589304, LOC102603638, PGSC0003DMG400000743, LOC102596828,
LOC102582452, LOC102586514, LOC107063190, PGSC0003DMG400001251, LOC102592842, LOC102593268, PGSC0003DMG400033171, PGSC0003DMG400026276, LOC102597842, LOC102585243, LOC102596414, PGSC0003DMG400007643, LOC102586181, PGSC0003DMG400033113, LOC102595572, PGSC0003DMG400010539, PGSC0003DMG400015183, PGSC0003DMG402002501, PGSC0003DMG400017184, LOC102586587, PGSC0003DMG400017997, PGSC0003DMG400013883, LOC102591681, LOC102579029, PGSC0003DMG400009790,
PGSC0003DMG400035769, PGSC0003DMG400010994, LOC102580168, LOC102594515, PGSC0003DMG402027394, PGSC0003DMG400009836, LOC107062135, PGSC0003DMG400038034, PGSC0003DMG400021081, LOC102594047, LOC107059425, PGSC0003DMG400005974, LOC102598570

Enzyme classification > EC_2 transferases (854):
LOC102577662, LOC102577928, LOC102578319, LOC102578320, LOC102578390, LOC102578461, LOC102578538, LOC102578543, LOC102578730, LOC102578731, LOC102578955, LOC102578982, LOC102579111, LOC102579391, LOC102579643, LOC102579772, LOC102579985, LOC102579997, LOC102580076, LOC102580081, LOC102580108, LOC102580161, LOC102580415, LOC102580585, LOC102580811,
LOC102580938, LOC102581131, LOC102581220, LOC102581380, LOC102581401, LOC102581417, LOC102581513, LOC102581605, LOC102581731, LOC102581928, LOC102581935, LOC102582041, LOC102582057, LOC102582249, LOC102582308, LOC102582318, LOC102582377, LOC102582381, LOC102582446, LOC102582462, LOC102582550, LOC102582586, LOC102582599, LOC102582803, LOC102583228,
LOC102583244, LOC102583295, LOC102583510, LOC102583589, LOC102583599, LOC102583737, LOC102583828, LOC102583835, LOC102583864, LOC102584011, LOC102584155, LOC102584175, LOC102584181, LOC102584227, LOC102584240, LOC102584315, LOC102584396, LOC102584491, LOC102584624, LOC102584658, LOC102584786, LOC102585196, LOC102585228, LOC102585244, LOC102585252,
LOC102585723, LOC102585774, LOC102585820, LOC102586076, LOC102586112, LOC102586116, LOC102586120, LOC102586183, LOC102586256, LOC102586346, LOC102586710, LOC102586743, LOC102586845, LOC102586933, LOC102586973, LOC102587276, LOC102587282, LOC102587594, LOC102587595, LOC102588287, LOC102588420, LOC102588553, LOC102588714, LOC102588748, LOC102589019,
LOC102589111, LOC102589219, LOC102589362, LOC102589438, LOC102589545, LOC102589584, LOC102589593, LOC102589764, LOC102590018, LOC102590243, LOC102590256, LOC102590422, LOC102590518, LOC102590546, LOC102590649, LOC102590739, LOC102591177, LOC102591695, LOC102592315, LOC102592330, LOC102592400, LOC102592447, LOC102592451, LOC102592551, LOC102592659,
LOC102592757, LOC102592777, LOC102592886, LOC102592901, LOC102592932, LOC102592966, LOC102593075, LOC102593171, LOC102593181, LOC102593201, LOC102593207, LOC102593293, LOC102593304, LOC102593314, LOC102593972, LOC102594030, LOC102594045, LOC102594178, LOC102594338, LOC102594415, LOC102594495, LOC102594633, LOC102594670, LOC102594705, LOC102594832,
LOC102594899, LOC102594908, LOC102595023, LOC102595105, LOC102595334, LOC102595755, LOC102595857, LOC102596099, LOC102596150, LOC102596330, LOC102596452, LOC102596634, LOC102597068, LOC102597144, LOC102597235, LOC102597332, LOC102597344, LOC102597367, LOC102597579, LOC102597825, LOC102597864, LOC102597880, LOC102597940, LOC102597996, LOC102598013,
LOC102598051, LOC102598081, LOC102598118, LOC102598191, LOC102598268, LOC102598302, LOC102598379, LOC102598432, LOC102598447, LOC102598611, LOC102598622, LOC102598754, LOC102598951, LOC102598952, LOC102598963, LOC102598968, LOC102599069, LOC102599178, LOC102599225, LOC102599248, LOC102599261, LOC102599285, LOC102599394, LOC102599397, LOC102599449,
LOC102599492, LOC102599505, LOC102599681, LOC102599785, LOC102599831, LOC102599933, LOC102599938, LOC102600003, LOC102600028, LOC102600071, LOC102600174, LOC102600248, LOC102600382, LOC102600509, LOC102600537, LOC102600552, LOC102600568, LOC102600678, LOC102600747, LOC102600828, LOC102601174, LOC102601252, LOC102601287, LOC102601341, LOC102601444,
LOC102601479, LOC102601496, LOC102601517, LOC102601585, LOC102601808, LOC102601817, LOC102601849, LOC102601913, LOC102601926, LOC102601937, LOC102601955, LOC102602072, LOC102602182, LOC102602361, LOC102602374, LOC102602479, LOC102602492, LOC102602689, LOC102602761, LOC102602828, LOC102602853, LOC102602873, LOC102602899, LOC102603042, LOC102603088,
LOC102603211, LOC102603337, LOC102603382, LOC102603422, LOC102603445, LOC102603466, LOC102603508, LOC102603523, LOC102603598, LOC102603640, LOC102603858, LOC102603872, LOC102603881, LOC102603929, LOC102603954, LOC102604078, LOC102604154, LOC102604175, LOC102604292, LOC102604306, LOC102604370, LOC102604578, LOC102604633, LOC102604755, LOC102604972,
LOC102605035, LOC102605145, LOC102605147, LOC102605297, LOC102605410, LOC102605429, LOC102605568, LOC102605578, LOC102605629, LOC102605711, LOC102605759, LOC102605928, LOC102605964, LOC102605988, LOC102606006, LOC102606093, LOC102606387, LOC102606425, LOC102606433, LOC107057724, LOC107057792, LOC107057821, LOC107058033, LOC107058034, LOC107058038,
LOC107058129, LOC107058130, LOC107058365, LOC107058422, LOC107058424, LOC107058426, LOC107058428, LOC107058432, LOC107058752, LOC107058854, LOC107058860, LOC107058861, LOC107058863, LOC107059041, LOC107059103, LOC107059104, LOC107059105, LOC107059142, LOC107059221, LOC107059301, LOC107059598, LOC107059599, LOC107059757, LOC107059933, LOC107060147

Identifier: 50
Child terms with annotated genes: Enzyme classification > EC_1 oxidoreductases (738); Enzyme classification > EC_2 transferases (854); Enzyme classification > EC_3 hydrolases (213); Enzyme classification > EC_4 lyases (54); Enzyme classification > EC_5 isomerases (9); Enzyme classification > EC_6 ligases (7)
